Biotin metabolism in Shewanella hanedai
Subsystem of Shewanella_hanedai_NWS_MAG_00004__testmultiplegenomes_RAST_fbamodel_SEED_model (TheMEMOLab/SalmonMicrobialGenomeAtlas_SMGA), a genome-scale metabolic model of Shewanella hanedai. It holds 3 reactions and 2 genes.
The model file names no subsystems; reactions are grouped by the subsystem or pathway that their identifiers have in BiGG, VMH, KEGG or MetaCyc, so a group may be only a fragment of its pathway.

1. Biotin:CoA ligase (AMP-forming) (rxn00792_c0), EC 6.2.1.11, 6.3.4.10, 6.3.4.11
   ATP + BIOT => PPi + Biotinyl-5-AMP  (cytosol_0)
   Genes: Shewanella_hanedai_NWS_MAG_00004__testmultiplegenomes.RAST.CDS.740

2. Biotinyl-5'-AMP:apo-[carboxylase] ligase (AMP-forming) (rxn06864_c0), EC 6.3.4.10, 6.3.4.11, 6.3.4.15
   Biotinyl-5-AMP + Apo-[carboxylase] <=> AMP + H+ + Holo-[carboxylase]  (cytosol_0)
   Genes: Shewanella_hanedai_NWS_MAG_00004__testmultiplegenomes.RAST.CDS.740

3. pimelyl acyl carrier protein methyl ester hydrolase (rxn16573_c0), EC 3.1.1.85
   H2O + O-[S-(6-methoxycarbonylhexanoyl)pantetheine-4'-phosphoryl]-L-serine(1-) residue <=> Methanol + 7-Hydroxy-7-oxoheptanoyl-[acyl-carrier protein]  (cytosol_0)
   Genes: Shewanella_hanedai_NWS_MAG_00004__testmultiplegenomes.RAST.CDS.50

Genes: Shewanella_hanedai_NWS_MAG_00004__testmultiplegenomes.RAST.CDS.740, Shewanella_hanedai_NWS_MAG_00004__testmultiplegenomes.RAST.CDS.50